Molybdopterin biosynthesis in Pseudotabrizicola alkalilacus

Class: Cofactor biosynthesis. Proteins placed by automatic annotation (unreviewed entries).

Member: molybdopterin synthase (EC 2.8.1.12). Genes: D1012_04665 (A0A411Z505)
  2 [molybdopterin-synthase sulfur-carrier protein]-C-terminal-Gly-aminoethanethioate + cyclic pyranopterin phosphate + H2O = molybdopterin + 2 [molybdopterin-synthase sulfur-carrier protein]-C-terminal Gly-Gly + 2 H(+) [RHEA:26333]
Member: molybdopterin molybdotransferase (EC 2.10.1.1). Genes: D1012_03535 (A0A411Z7Q2)
  adenylyl-molybdopterin + molybdate = Mo-molybdopterin + AMP + H(+) [RHEA:35047]
Member: GTP 3',8-cyclase (EC 4.1.99.22). Genes: moaA (D1012_08415, A0A411Z4C4)
  GTP + AH2 + S-adenosyl-L-methionine = (8S)-3',8-cyclo-7,8-dihydroguanosine 5'-triphosphate + 5'-deoxyadenosine + L-methionine + A + H(+) [RHEA:49576]
Member: cyclic pyranopterin monophosphate synthase (EC 4.6.1.17). Genes: moaC (D1012_03540, A0A411Z7Z7)
  (8S)-3',8-cyclo-7,8-dihydroguanosine 5'-triphosphate = cyclic pyranopterin phosphate + diphosphate [RHEA:49580]
Other members. Genes: moaB (D1012_13915, A0A411Z109), D1012_08365 (A0A411Z498)
